One subsystem of Path2Models BMID000000140997, a genome-scale metabolic model of Accumulibacter phosphatis (strain UW-1): 8 reactions and 11 genes.
The model assigns no subsystems; reactions are grouped by the KEGG pathway of their KEGG reaction, so a group may be only a fragment of its pathway. Arrows are two-way because the pipeline did not curate directions.

reaction | equation | compartment | EC | gene rule | PMID
1-acylglycerol acylhydrolase | H2O + a monoacylglycerol <-> H(+) + fatty acid anion + alditol | intracellular | 3.1.1.23, 3.1.1.79 | - | -
triacylglycerol acylhydrolase | H2O + a triacylglycerol <-> H(+) + 1,2-diacyl-sn-glycerol + fatty acid anion | intracellular | 3.1.1.3, 3.1.1.34, 3.1.1.79 | MetaCyc_GHXL_3845_MONOMER | -
ATP:1,2-diacylglycerol 3-phosphotransferase | H(+) + a 1,2-diacylglycerol-3-phosphate + ADP <-> ATP + 1,2-diacyl-sn-glycerol | intracellular | 2.7.1.107 | CAP2UW1_4016 or MetaCyc_GHXL_4058_MONOMER | -
1,2-diacyl-sn-glycerol 3-phosphate phosphohydrolase | 1,2-diacyl-sn-glycerol + phosphate <-> a 1,2-diacylglycerol-3-phosphate + H2O | intracellular | 3.1.3.4, 3.1.3.81 | CAP2UW1_4016 | -
acyl-CoA:1-acyl-sn-glycerol-3-phosphate 2-O-acyltransferase | a 1,2-diacylglycerol-3-phosphate + CoA <-> 1-acyl-sn-glycerol 3-phosphate + acyl-CoA | intracellular | 2.3.1.51 | CAP2UW1_3702 | -
acyl-CoA:sn-glycerol-3-phosphate 1-O-acyltransferase | CoA + 1-acyl-sn-glycerol 3-phosphate <-> acyl-CoA + sn-glycerol 3-phosphate(2-) | intracellular | 2.3.1.15 | CAP2UW1_0016 or CAP2UW1_0590 or CAP2UW1_1535 or MetaCyc_GHXL_1541_MONOMER or MetaCyc_GHXL_16_MONOMER | -
ATP:glycerol 3-phosphotransferase | H(+) + sn-glycerol 3-phosphate(2-) + ADP <-> ATP + alditol | intracellular | 2.7.1.30 | CAP2UW1_2336 or MetaCyc_GHXL_2360_MONOMER | -
sn-glycerol-3-phosphate phosphohydrolase | H2O + sn-glycerol 3-phosphate(2-) <-> alditol + phosphate | intracellular | 3.1.3.21 | CAP2UW1_2336 | -

Subsystem: Glycerolipid metabolism